L-proline biosynthesis in Bifidobacterium myosotis

Class: Amino-acid biosynthesis. Proteins placed by automatic annotation (unreviewed entries).

Sub-pathway: L-glutamate 5-semialdehyde from L-glutamate
Step 1 of 2: glutamate 5-kinase (EC 2.7.2.11). Genes: proB (BMYO_1045, A0A261FKX6)
  L-glutamate + ATP = L-glutamyl 5-phosphate + ADP [RHEA:14877]
Step 2 of 2: glutamate-5-semialdehyde dehydrogenase (EC 1.2.1.41). Genes: proA (BMYO_1217, A0A261FKG6)
  L-glutamate 5-semialdehyde + phosphate + NADP(+) = L-glutamyl 5-phosphate + NADPH + H(+) [RHEA:19541]

Sub-pathway: L-proline from L-glutamate 5-semialdehyde
Step 1 of 1: pyrroline-5-carboxylate reductase (EC 1.5.1.2). Genes: proC (BMYO_1906, A0A261FEL1)
  L-proline + NADP(+) = (S)-1-pyrroline-5-carboxylate + NADPH + 2 H(+) [RHEA:14109]
  L-proline + NAD(+) = (S)-1-pyrroline-5-carboxylate + NADH + 2 H(+) [RHEA:14105]
